Pyruvate metabolism in Drosophila persimilis
Subsystem of Path2Models BMID000000141359, a genome-scale metabolic model of Drosophila persimilis. It holds 34 reactions and 53 genes.
The model assigns no subsystems; reactions are grouped by the KEGG pathway of their KEGG reaction, so a group may be only a fragment of its pathway. Arrows are two-way because the pipeline did not curate directions.

reaction | equation | compartment | EC | gene rule | PMID
MNXR35686_i: Succinate:ubiquinone oxidoreductase | succinate(2-) + Ubiquinone ⇌ Ubiquinol + fumarate(2-) | intracellular | 1.3.5.1 | SdhB [Dper_GL11120] or SdhA [Dper_GL11254] or SdhC [Dper_GL12041] or SdhCL [Dper_GL12050] or SdhBL [Dper_GL21331] or SdhD [Dper_GL24273] or SdhAL [Dper_GL25074] | -
MNXR2338_i: (S)-malate hydro-lyase (fumarate-forming) | H2O + fumarate(2-) ⇌ (S)-malate | intracellular | 4.2.1.2 | LOC6595739 [Dper_GL24850] | -
MNXR3464_i: (S)-malate:NAD+ oxidoreductase | H(+) + NADH(2-) + oxaloacetate ⇌ NAD(+) + (S)-malate | intracellular | 1.1.1.299, 1.1.1.37, 1.1.1.38 | Mdh2 [Dper_GL12005] or Mdh1 [Dper_GL19158] or Dper_GL24873 or LOC6595806 [Dper_GL25264] | -
MNXR3471_i: (S)-Malate:NADP+ oxidoreductase(oxaloacetate-decarboxylating) | CO(2) + pyruvate + NADPH ⇌ NADP(+) + (S)-malate | intracellular | 1.1.1.38, 1.1.1.39, 1.1.1.40, 4.1.1.3 | LOC6589941 [Dper_GL11343] or LOC6589945 [Dper_GL11344] or LOC6589946 [Dper_GL11345] or Dper_GL23167 or Men-b [Dper_GL23904] | -
MNXR3470_i: (S)-malate:NAD+ oxidoreductase (decarboxylating) | NAD(+) + (S)-malate ⇌ NADH(2-) + CO(2) + pyruvate | intracellular | 1.1.1.38, 1.1.1.39, 1.1.1.40, 4.1.1.3 | LOC6589941 [Dper_GL11343] or LOC6589945 [Dper_GL11344] or LOC6589946 [Dper_GL11345] or Dper_GL23167 or Men-b [Dper_GL23904] | -
MNXR59103_i: pyruvate:thiamin diphosphate acetaldehydetransferase (decarboxylating) | H(+) + H(+) + pyruvate + Thiamine diphosphate ⇌ CO(2) + 2-Hydroxyethyl-ThPP | intracellular | 1.2.4.1, 2.2.1.6, 4.1.1.1 | Pdha [Dper_GL13094] or LOC6597348 [Dper_GL13095] or Pdhb [Dper_GL23909] | -
MNXR59470_i: R03270 | H(+) + [Dihydrolipoyllysine-residue acetyltransferase] S-acetyldihydrolipoyllysine + Thiamine diphosphate ⇌ 2-Hydroxyethyl-ThPP + Enzyme N6-(lipoyl)lysine | intracellular | 1.2.4.1 | Pdha [Dper_GL13094] or LOC6597348 [Dper_GL13095] or Pdhb [Dper_GL23909] | -
MNXR60456_i: enzyme N6-(dihydrolipoyl)lysine:NAD+ oxidoreductase | H(+) + NADH(2-) + Enzyme N6-(lipoyl)lysine ⇌ dihydrolipoylprotein + NAD(+) | intracellular | 1.8.1.4 | LOC6598891 [Dper_GL22852] or LOC6594612 [Dper_GL11994] or Dper_GL20804 | -
MNXR15075_i: acetyl-CoA:enzyme N6-(dihydrolipoyl)lysine S-acetyltransferase | dihydrolipoylprotein + acetyl-CoA(4-) ⇌ CoA + [Dihydrolipoyllysine-residue acetyltransferase] S-acetyldihydrolipoyllysine | intracellular | 2.3.1.12 | muc [Dper_GL25816] | -
MNXR657_i: Acetaldehyde:NAD+ oxidoreductase | H2O + acetaldehyde + NAD(+) ⇌ 2 H(+) + NADH(2-) + acetate | intracellular | 1.17.1.4, 1.2.1.18, 1.2.1.19, 1.2.1.21, 1.2.1.22, 1.2.1.24, 1.2.1.28, 1.2.1.3, 1.2.1.31, 1.2.1.32, 1.2.1.36, 1.2.1.39, 1.2.1.41, 1.2.1.46, 1.2.1.47, 1.2.1.48, 1.2.1.5, 1.2.1.69, 1.2.1.8, 1.5.1.12 | Aldh7A1 [Dper_GL20912] or LOC6588193 [Dper_GL23630] or LOC6593373 [Dper_GL26144] or LOC6593374 [Dper_GL26145] | -
MNXR56306_i: ATP:acetate adenylyltransferase | H(+) + acetate + ATP ⇌ diphosphate(3-) + acetyl AMP | intracellular | 6.2.1.1 | AcCoAS [Dper_GL24594] | -
MNXR56276_i: acetyl adenylate:CoA acetyltransferase | H(+) + AMP + acetyl-CoA(4-) ⇌ CoA + acetyl AMP | intracellular | 6.2.1.1 | AcCoAS [Dper_GL24594] | -
MNXR658_i: Acetaldehyde:NADP+ oxidoreductase | H2O + NADP(+) + acetaldehyde ⇌ 2 H(+) + acetate + NADPH | intracellular | 1.2.1.3, 1.2.1.4, 1.2.1.5 | Aldh7A1 [Dper_GL20912] or LOC6588193 [Dper_GL23630] or LOC6593373 [Dper_GL26144] or LOC6593374 [Dper_GL26145] | -
MNXR461_i: Acetyl phosphate phosphohydrolase | H2O + acetyl phosphate(2-) ⇌ H(+) + acetate + phosphate | intracellular | 3.6.1.7 | LOC6597410 [Dper_GL13024] or LOC6592599 [Dper_GL16721] or LOC6588818 [Dper_GL18556] or LOC6598007 [Dper_GL21249] or LOC6592110 [Dper_GL22235] or LOC6592070 [Dper_GL22340] | -
MNXR9724_i: Acetate:CoA ligase (ADP-forming) | CoA + acetate + ATP ⇌ acetyl-CoA(4-) + ADP + phosphate | intracellular | 6.2.1.13 | AcCoAS [Dper_GL24594] | -
MNXR341_i: Acetyl-CoA:acetyl-CoA C-acetyltransferase | CoA + acetoacetyl-CoA(4-) ⇌ 2 acetyl-CoA(4-) | intracellular | 2.3.1.16, 2.3.1.9 | Acat1 [Dper_GL14584] or Acat2 [Dper_GL16175] | -
MNXR358_i: Acetyl-CoA:carbon-dioxide ligase (ADP-forming) | H(+) + malonyl-CoA(5-) + ADP + phosphate ⇌ acetyl-CoA(4-) + ATP + bicarbonate | intracellular | 6.4.1.2 | ACC [Dper_GL10605] | -
MNXR4112_i: Pyruvate:carbon-dioxide ligase (ADP-forming) | pyruvate + ATP + bicarbonate ⇌ H(+) + oxaloacetate + ADP + phosphate | intracellular | 6.4.1.1 | PCB [Dper_GL10237] | -
MNXR55831_i: GTP:oxaloacetate carboxy-lyase (adding GTP;phosphoenolpyruvate-forming) | H(+) + oxaloacetate + GTP ⇌ CO(2) + GDP(2-) + phosphoenolpyruvate | intracellular | 4.1.1.32 | Pepck2 [Dper_GL17082] | -
MNXR57656_i: ITP:oxaloacetate carboxy-lyase (adding ITP; phosphoenolpyruvate-forming) | H(+) + CO(2) + phosphoenolpyruvate + IDP ⇌ ITP(3-) + oxaloacetate | intracellular | 4.1.1.32, 4.1.1.49 | Pepck2 [Dper_GL17082] | -
MNXR6946_i: (S)-Lactate:oxaloacetate oxidoreductase | pyruvate + (S)-malate ⇌ (S)-lactate + oxaloacetate | intracellular | 1.1.99.7 | LOC6592651 [Dper_GL17466] | -
MNXR3215_i: (S)-Lactate:NAD+ oxidoreductase | H(+) + NADH(2-) + pyruvate ⇌ (S)-lactate + NAD(+) | intracellular | 1.1.1.27 | LOC6592651 [Dper_GL17466] | -
MNXR3190_i: (S)-Lactate:ferricytochrome-c 2-oxidoreductase | 2 H(+) + pyruvate + 2 ferrocytochrome c ⇌ (S)-lactate + 2 ferricytochrome c | intracellular | 1.1.2.3 | LOC6592651 [Dper_GL17466] | -
MNXR646_i: (R)-Lactaldehyde:NAD+ oxidoreductase | H(+) + NADH(2-) + methylglyoxal ⇌ NAD(+) + (R)-lactaldehyde | intracellular | 1.1.1.21, 1.1.1.78, 1.1.1.79 | LOC6588305 [Dper_GL24519] | -
MNXR4383_i: ATP:oxaloacetate carboxy-lyase (transphosphorylating;phosphoenolpyruvate-forming) | CO(2) + ADP + phosphoenolpyruvate ⇌ ATP + oxaloacetate | intracellular | 4.1.1.49 | Pepck2 [Dper_GL17082] | -
MNXR4381_i: phosphate:oxaloacetate carboxy-lyase (adding phosphate;phosphoenolpyruvate-forming) | H(+) + oxaloacetate + phosphate ⇌ CO(2) + H2O + phosphoenolpyruvate | intracellular | 4.1.1.31 | Pepck2 [Dper_GL17082] | -
MNXR56605_i: pyruvate:ferredoxin 2-oxidoreductase (CoA-acetylating) | H(+) + CO(2) + reduced ferredoxin + acetyl-CoA(4-) ⇌ CoA + oxidized ferredoxin + pyruvate | intracellular | 1.2.7.-, 1.2.7.1 | Pdha [Dper_GL13094] or LOC6597348 [Dper_GL13095] or LOC6598891 [Dper_GL22852] or Pdhb [Dper_GL23909] or muc [Dper_GL25816] | -
MNXR4545_i: ATP:pyruvate 2-O-phosphotransferase | pyruvate + ATP ⇌ H(+) + ADP + phosphoenolpyruvate | intracellular | 2.7.1.40 | LOC6603376 [Dper_GL15445] or LOC6601401 [Dper_GL15481] or LOC6587625 [Dper_GL24201] or LOC6587630 [Dper_GL24202] or LOC6595770 [Dper_GL24854] or nmdyn-D7 [Dper_GL12370] or LOC6595065 [Dper_GL13983] or nmdyn-D6 [Dper_GL20145] or awd [Dper_GL23527] | -
MNXR15015_i: NTP:pyruvate O2-phosphotransferase | pyruvate + ribonucleoside triphosphate ⇌ ribonucleoside diphosphate + phosphoenolpyruvate | intracellular | 2.7.1.40 | LOC6603376 [Dper_GL15445] or LOC6601401 [Dper_GL15481] or LOC6587625 [Dper_GL24201] or LOC6587630 [Dper_GL24202] or LOC6595770 [Dper_GL24854] | -
MNXR4414_i: ATP:pyruvate,water phosphotransferase | H2O + pyruvate + ATP ⇌ 2 H(+) + AMP + phosphoenolpyruvate + phosphate | intracellular | 2.7.9.2 | LOC6603376 [Dper_GL15445] or LOC6601401 [Dper_GL15481] or LOC6587625 [Dper_GL24201] or LOC6587630 [Dper_GL24202] or LOC6595770 [Dper_GL24854] | -
MNXR4175_i: Acetyl-CoA:formate C-acetyltransferase | CoA + pyruvate ⇌ acetyl-CoA(4-) + formate | intracellular | 1.97.1.4, 2.3.1.54 | Pdha [Dper_GL13094] or LOC6597348 [Dper_GL13095] or LOC6598891 [Dper_GL22852] or Pdhb [Dper_GL23909] or muc [Dper_GL25816] | -
MNXR3932_i: oxaloacetate carboxy-lyase (pyruvate-forming) | H(+) + oxaloacetate ⇌ CO(2) + pyruvate | intracellular | 1.1.1.38, 1.1.1.40, 4.1.1.-, 4.1.1.3 | PCB [Dper_GL10237] | -
MNXR3231_i: (R)-S-Lactoylglutathione methylglyoxal-lyase (isomerizing) | methylglyoxal + glutathione ⇌ (R)-S-lactoylglutathionate(1-) | intracellular | 4.4.1.5 | Glo1 [Dper_GL17374] | -
MNXR2772_i: (R)-S-Lactoylglutathione hydrolase | H(+) + (R)-lactate + glutathione ⇌ (R)-S-lactoylglutathionate(1-) + H2O | intracellular | 3.1.2.6 | tzn [Dper_GL12815] | -

Genes: Aldh7A1, LOC6588193, LOC6593373, LOC6593374, Pdha, LOC6597348, Pdhb, muc, LOC6592651, LOC6603376, LOC6601401, LOC6587625, LOC6587630, LOC6595770, nmdyn-D7, LOC6595065, nmdyn-D6, awd, LOC6598891, LOC6594612, Dper_GL20804, Pepck2, SdhB, SdhA, SdhC, SdhCL, SdhBL, SdhD, SdhAL, LOC6595739, Mdh2, Mdh1, Dper_GL24873, LOC6595806, PCB, Acat1, Acat2, Glo1, tzn, LOC6589941, LOC6589945, LOC6589946, Dper_GL23167, Men-b, AcCoAS, ACC, LOC6588305, LOC6597410, LOC6592599, LOC6588818, LOC6598007, LOC6592110, LOC6592070